Organism: Marchantia polymorpha
Source: MapMan bin assignment (MapMan store resource 538)

Regulatory protein (1):
mapoly0008s0099

MapMan bin: Coenzyme metabolism > chlorophyll metabolism > chlorophyll homeostasis
Identifier: 7.13.3
Parent bin: Coenzyme metabolism > chlorophyll metabolism
Child terms with annotated genes: Coenzyme metabolism > chlorophyll metabolism > chlorophyll homeostasis > regulatory protein (BCM) (1)
